Organism: Utricularia gibba
Source: MapMan bin assignment (PLAZA 5.0)

Genes assigned to this bin (1):
- unitig_747.g21417

MapMan bin: Enzyme classification > EC_4 lyases > EC_4.1 carbon-carbon lyase
Identifier: 50.4.1
Parent bin: Enzyme classification > EC_4 lyases
